A KEGG organism pathway
Organism: Pseudoduganella flava (Prokaryotes > Bacteria > Betaproteobacteria > Pseudoduganella)
The steps and any description are KEGG's general ones. This genome's genes are matched to them by orthology.

## Reactions
* 5-Oxopentanoate <=> Glutarate. 5-Oxopentanoate + NAD+ + H2O <=> Glutarate + NADH + H+ (R02401, EC 1.2.1.20). Catalysed by succinate-semialdehyde dehydrogenase / glutarate-semialdehyde dehydrogenase: gabD (GO485_16330).
* Glutarate => Glutaryl-CoA. Glutarate + Succinyl-CoA <=> Glutaryl-CoA + Succinate (R13035, EC 2.8.3.-). Catalysed by glutaryl-CoA transferase: GO485_22830.
* Glutaryl-CoA => Crotonoyl-CoA. Glutaryl-CoA + Electron-transferring flavoprotein <=> Crotonoyl-CoA + Reduced electron-transferring flavoprotein + CO2 (R02488, EC 1.3.8.6). Catalysed by glutaryl-CoA dehydrogenase: GO485_12845.
* Acetoacetyl-CoA => Acetyl-CoA. 2 Acetyl-CoA <=> CoA + Acetoacetyl-CoA (R00238, EC 2.3.1.9). Catalysed by acetyl-CoA C-acetyltransferase: GO485_15255, GO485_16700, GO485_27240.
* [Dihydrolipoyllysine-residue succinyltransferase] S-glutaryldihydrolipoyllysine => Glutaryl-CoA. Glutaryl-CoA + Enzyme N6-(dihydrolipoyl)lysine <=> CoA + [Dihydrolipoyllysine-residue succinyltransferase] S-glutaryldihydrolipoyllysine (R02571, EC 2.3.1.61). Catalysed by 2-oxoglutarate dehydrogenase E2 component (dihydrolipoamide succinyltransferase): odhB (GO485_07900).
* Enzyme N6-(dihydrolipoyl)lysine => Enzyme N6-(lipoyl)lysine. Enzyme N6-(dihydrolipoyl)lysine + NAD+ <=> Enzyme N6-(lipoyl)lysine + NADH + H+ (R07618, EC 1.8.1.4). Catalysed by dihydrolipoyl dehydrogenase: lpdA (GO485_07890), lpdA (GO485_10270), GO485_14985.
* 4-Trimethylammoniobutanal => 4-Trimethylammoniobutanoate. 4-Trimethylammoniobutanal + NAD+ + H2O <=> 4-Trimethylammoniobutanoate + NADH + H+ (R03283, EC 1.2.1.3). Catalysed by aldehyde dehydrogenase (NAD+): GO485_21460, GO485_24325.

The pathway described above: Lysine degradation - Pseudoduganella flava
KEGG pathway mfla00310
Class: Metabolism > Amino acid metabolism
